UMP biosynthesis via salvage pathway in Candidatus Hakubella thermalkaliphila

Class: Pyrimidine metabolism. Proteins placed by automatic annotation (unreviewed entries).

Sub-pathway: uracil from uridine (phosphorylase route)
Step 1 of 1: uridine phosphorylase (EC 2.4.2.3); pyrimidine-nucleoside phosphorylase (EC 2.4.2.2). Genes: HKBW3S33_01137 (A0A6V8P5W3), HKBW3S34_01709 (A0A6V8PXQ0)
  uridine + phosphate = alpha-D-ribose 1-phosphate + uracil [RHEA:24388]
